# Pavir.1KG418500 targets (part 12 of 14)

Organism: Panicum virgatum
Source: PlantRegMap

Genes with the motif in their promoter, continued:
Pavir.1NG351400, Pavir.2KG404700, Pavir.4KG254000, Pavir.8NG308000, Pavir.9NG122200, Pavir.2KG062900, Pavir.9KG049800, Pavir.2KG197800, Pavir.8NG293400, Pavir.5NG239300, Pavir.6KG232200, Pavir.9NG000900, Pavir.4NG290500, Pavir.3KG297400, Pavir.J522000, Pavir.7NG242200, Pavir.1NG324300, Pavir.J102100, Pavir.5KG613600, Pavir.8NG142100, Pavir.1KG500100, Pavir.2KG577100, Pavir.J060100, Pavir.1KG294500, Pavir.2NG546600,
Pavir.9NG729900, Pavir.9KG163000, Pavir.9NG088500, Pavir.1NG431200, Pavir.3NG066400, Pavir.4NG308600, Pavir.2KG440500, Pavir.9KG056400, Pavir.J466600, Pavir.1KG080300, Pavir.5NG299400, Pavir.9NG479900, Pavir.3KG009600, Pavir.8NG152000, Pavir.6NG020600, Pavir.1NG380600, Pavir.2KG561400, Pavir.7KG068600, Pavir.6KG061000, Pavir.2KG054800, Pavir.4NG249600, Pavir.6NG044400, Pavir.5NG426900, Pavir.5KG433200, Pavir.5NG392000,
Pavir.3KG299400, Pavir.J225000, Pavir.6NG030500, Pavir.J195700, Pavir.1NG426400, Pavir.6KG350300, Pavir.6NG205400, Pavir.7NG278900, Pavir.6KG070800, Pavir.8NG315300, Pavir.5KG773600, Pavir.8NG060700, Pavir.4KG179200, Pavir.1NG057600, Pavir.9KG135400, Pavir.5NG126000, Pavir.J730300, Pavir.J549000, Pavir.1KG505800, Pavir.4NG184200, Pavir.4KG196500, Pavir.J539100, Pavir.5NG618400, Pavir.2NG346900, Pavir.J305100,
Pavir.1NG266800, Pavir.6NG169900, Pavir.5NG534400, Pavir.1NG025400, Pavir.3KG182000, Pavir.7KG129400, Pavir.6KG203800, Pavir.7NG030100, Pavir.9KG494700, Pavir.9KG491500, Pavir.6KG245300, Pavir.4KG005500, Pavir.3NG087600, Pavir.6KG019200, Pavir.1KG109500, Pavir.5NG508800, Pavir.4NG137400, Pavir.7KG159300, Pavir.6KG015400, Pavir.6NG035400, Pavir.J183800, Pavir.1NG524500, Pavir.7KG143800, Pavir.6NG140500, Pavir.3NG045200,
Pavir.7NG231500, Pavir.1NG234300, Pavir.1KG322200, Pavir.5KG722600, Pavir.5KG499300, Pavir.2KG177800, Pavir.9NG509300, Pavir.1NG291700, Pavir.4NG040300, Pavir.6NG263600, Pavir.5KG251000, Pavir.2KG192400, Pavir.9NG000500, Pavir.1NG315400, Pavir.7KG205700, Pavir.8KG371200, Pavir.4KG344500, Pavir.6NG019200, Pavir.2KG401400, Pavir.3KG478300, Pavir.7NG417500, Pavir.5NG010700, Pavir.5KG699500, Pavir.J171400, Pavir.2KG066100,
Pavir.1NG168800, Pavir.J521800, Pavir.1NG179800, Pavir.9NG630700, Pavir.J725900, Pavir.5KG413700, Pavir.1NG509500, Pavir.3KG105800, Pavir.2KG254400, Pavir.6KG288900, Pavir.8NG118700, Pavir.3KG338200, Pavir.3KG258100, Pavir.2KG240600, Pavir.9NG640300, Pavir.8NG153700, Pavir.5NG086000, Pavir.3KG538200, Pavir.4KG001100, Pavir.3NG273200, Pavir.8KG365200, Pavir.6KG202900, Pavir.J720600, Pavir.5KG457400, Pavir.3NG084500,
Pavir.9KG427300, Pavir.9NG580100, Pavir.9KG047300, Pavir.1NG473900, Pavir.9NG244700, Pavir.5KG256900, Pavir.3KG529000, Pavir.9NG286700, Pavir.6NG308100, Pavir.5KG478800, Pavir.5NG020900, Pavir.9NG288400, Pavir.5NG035800, Pavir.2NG340200, Pavir.2NG520900, Pavir.5KG451900, Pavir.7KG089800, Pavir.5KG508000, Pavir.9NG369400, Pavir.2KG208000, Pavir.3NG233300, Pavir.9KG272500, Pavir.5NG194100, Pavir.5NG232400, Pavir.4NG204000,
Pavir.1KG487800, Pavir.9NG564900, Pavir.5KG075000, Pavir.J265200, Pavir.J732500, Pavir.8KG087700, Pavir.8NG310000, Pavir.6NG198800, Pavir.J156700, Pavir.1NG436500, Pavir.1KG211500, Pavir.9KG458400, Pavir.1NG002400, Pavir.J461500, Pavir.7NG401400, Pavir.8KG253000, Pavir.6NG070500, Pavir.9NG616200, Pavir.9NG604600, Pavir.5KG656800, Pavir.3KG075100, Pavir.9KG386600, Pavir.9NG146300, Pavir.5KG539500, Pavir.3NG313600,
Pavir.1KG336100, Pavir.8NG096700, Pavir.2KG005700, Pavir.J180700, Pavir.J746800, Pavir.4KG220100, Pavir.2NG442400, Pavir.5NG575000, Pavir.6NG241900, Pavir.9NG190000, Pavir.4NG275400, Pavir.5KG102100, Pavir.2KG178500, Pavir.2KG462700, Pavir.4KG152400, Pavir.2NG647900, Pavir.J712400, Pavir.9KG643800, Pavir.2NG141500, Pavir.5NG013600, Pavir.1KG108200, Pavir.J638300, Pavir.2KG377400, Pavir.4NG057700, Pavir.6NG287100,
Pavir.3KG248100, Pavir.2KG063900, Pavir.7KG384100, Pavir.9NG547700, Pavir.9NG120100, Pavir.3KG265800, Pavir.2NG076700, Pavir.9KG465200, Pavir.9KG617200, Pavir.2NG464200, Pavir.8KG314700, Pavir.4KG138200, Pavir.9KG140300, Pavir.7NG427600, Pavir.5KG149400, Pavir.7NG190200, Pavir.4KG273400, Pavir.2KG580900, Pavir.1KG100300, Pavir.9KG637100, Pavir.6KG257500, Pavir.4KG138500, Pavir.2KG155200, Pavir.9KG572000, Pavir.J330400,
Pavir.5KG427300, Pavir.J057000, Pavir.6KG401400, Pavir.5NG016800, Pavir.4KG178100, Pavir.9NG698200, Pavir.2NG190000, Pavir.7KG402800, Pavir.9NG370900, Pavir.3KG554900, Pavir.7KG326900, Pavir.9KG087100, Pavir.6KG157400, Pavir.J024400, Pavir.8KG099400, Pavir.5NG048400, Pavir.9NG845000, Pavir.2KG293600, Pavir.9NG088800, Pavir.J210200, Pavir.8NG127900, Pavir.8KG216600, Pavir.5NG221400, Pavir.J757800, Pavir.2KG006800,
Pavir.5KG719100, Pavir.9NG211300, Pavir.J240300, Pavir.2NG521100, Pavir.6NG289200, Pavir.5KG417000, Pavir.5NG335400, Pavir.7NG234900, Pavir.7KG108400, Pavir.3KG450200, Pavir.9KG302000, Pavir.7KG242300, Pavir.4NG274500, Pavir.5KG322900, Pavir.2KG094700, Pavir.7KG146900, Pavir.3KG505500, Pavir.8KG155400, Pavir.4KG184100, Pavir.9KG322400, Pavir.J295700, Pavir.5NG359600, Pavir.3NG273000, Pavir.J752100, Pavir.2KG304600,
Pavir.7KG278500, Pavir.1KG343800, Pavir.4KG005300, Pavir.6NG016600, Pavir.6KG213700, Pavir.5KG502800, Pavir.7NG276000, Pavir.J260900, Pavir.9KG359600, Pavir.5KG155700, Pavir.1NG201000, Pavir.9KG221800, Pavir.3NG112900, Pavir.1KG256200, Pavir.2NG550200, Pavir.2NG110900, Pavir.7NG369200, Pavir.J445900, Pavir.6NG187300, Pavir.7KG050900, Pavir.9NG695700, Pavir.1NG471100, Pavir.J415600, Pavir.5KG192800, Pavir.5NG278100,
Pavir.1KG204800, Pavir.8KG132800, Pavir.9KG597400, Pavir.2NG324400, Pavir.3KG033300, Pavir.1NG476000, Pavir.1NG278200, Pavir.9NG640100, Pavir.5NG564500, Pavir.7KG276600, Pavir.7KG189300, Pavir.5NG631000, Pavir.5NG615600, Pavir.5KG761000, Pavir.2NG618000, Pavir.8NG069900, Pavir.9NG728200, Pavir.7NG220900, Pavir.J428700, Pavir.7NG325500, Pavir.6NG094700, Pavir.9NG112800, Pavir.9NG243600, Pavir.6KG012700, Pavir.J148400,
Pavir.2KG320900, Pavir.J593200, Pavir.2NG169500, Pavir.1NG515500, Pavir.1NG317200, Pavir.5NG517900, Pavir.4NG283300, Pavir.1KG017800, Pavir.2KG530600, Pavir.4NG321900, Pavir.4KG393000, Pavir.6NG215100, Pavir.9KG176200, Pavir.7NG163000, Pavir.2KG016500, Pavir.9KG350000, Pavir.7KG421900, Pavir.J331900, Pavir.5KG358300, Pavir.5KG460100, Pavir.9NG106100, Pavir.2KG284100, Pavir.2KG525800, Pavir.9KG557500, Pavir.3NG214300,
Pavir.9KG606800, Pavir.9KG138300, Pavir.5NG027000, Pavir.5NG235900, Pavir.8NG216700, Pavir.7KG081600, Pavir.2NG567400, Pavir.7NG251800, Pavir.4NG077900, Pavir.2KG053100, Pavir.6KG380400, Pavir.5NG050100, Pavir.4NG317800, Pavir.7NG263000, Pavir.3NG005200, Pavir.7NG029600, Pavir.6NG121700, Pavir.1NG014300, Pavir.9KG621500, Pavir.2KG173700, Pavir.5KG168300, Pavir.9KG341300, Pavir.5NG116700, Pavir.8KG045800, Pavir.3NG214000,
Pavir.8NG125100, Pavir.5KG087000, Pavir.9KG625300, Pavir.5NG150300, Pavir.4NG192500, Pavir.3NG195600, Pavir.9NG045200, Pavir.9NG606200, Pavir.3NG013700, Pavir.1NG378900, Pavir.1KG035700, Pavir.5NG211600, Pavir.3NG089600, Pavir.J472500, Pavir.9NG836200, Pavir.9KG349000, Pavir.4NG075300, Pavir.J672800, Pavir.1NG260400, Pavir.9KG549900, Pavir.8KG026900, Pavir.5NG436600, Pavir.3KG450100, Pavir.J202600, Pavir.9NG157800,
Pavir.7NG226000, Pavir.2KG303000, Pavir.9NG469000, Pavir.2KG569100, Pavir.2NG470800, Pavir.1NG391400, Pavir.J048300, Pavir.2NG619300, Pavir.9NG671100, Pavir.3NG179300, Pavir.7NG088000, Pavir.2KG366700, Pavir.2NG182100, Pavir.6NG299500, Pavir.1NG341700, Pavir.7NG064300, Pavir.9KG151800, Pavir.2KG103400, Pavir.1KG548200, Pavir.8NG348900, Pavir.J221800, Pavir.8NG330300, Pavir.9NG439500, Pavir.4NG019600, Pavir.9NG641300,
Pavir.3KG136000, Pavir.2KG579900, Pavir.5NG519500, Pavir.2NG200800, Pavir.3KG117900, Pavir.8NG257900, Pavir.3KG430400, Pavir.6NG084600, Pavir.7NG140700, Pavir.1NG091100, Pavir.7KG339300, Pavir.8NG251800, Pavir.2KG234600, Pavir.5NG093100, Pavir.9KG648800, Pavir.4KG124900, Pavir.9KG583500, Pavir.7KG133200, Pavir.6NG183100, Pavir.8KG183000, Pavir.9NG151300, Pavir.2KG064800, Pavir.9NG056300, Pavir.9NG475700, Pavir.9KG447000,
Pavir.5NG315700, Pavir.8KG096500, Pavir.9KG629500, Pavir.2NG350300, Pavir.J385300, Pavir.8KG018700, Pavir.9NG295900, Pavir.1KG019800, Pavir.8KG069300, Pavir.3NG215400, Pavir.7KG122800, Pavir.8NG352500, Pavir.J647200, Pavir.8NG230100, Pavir.J787700, Pavir.2NG114800, Pavir.J425200, Pavir.7KG100300, Pavir.2NG496500, Pavir.3NG328700, Pavir.9NG825400, Pavir.1NG051000, Pavir.3NG145300, Pavir.8KG300100, Pavir.5NG053900,
Pavir.9KG645900, Pavir.7KG087400, Pavir.9NG573600, Pavir.J199600, Pavir.1NG243700, Pavir.J344600, Pavir.1KG177400, Pavir.5KG135600, Pavir.5NG055200, Pavir.2NG415300, Pavir.5NG171600, Pavir.6NG303400, Pavir.7NG004200, Pavir.5NG379000, Pavir.7KG266800, Pavir.7KG360200, Pavir.2KG101300, Pavir.6KG253400, Pavir.2NG131200, Pavir.6NG114600, Pavir.J499100, Pavir.5KG297300, Pavir.3KG091500, Pavir.6NG268100, Pavir.3KG179300,
Pavir.5KG047800, Pavir.1KG101100, Pavir.2NG398400, Pavir.J267400, Pavir.6KG300000, Pavir.5KG322600, Pavir.4KG097600, Pavir.J103000, Pavir.2NG155800, Pavir.J130500, Pavir.1KG405300, Pavir.6NG358900, Pavir.3NG250200, Pavir.5NG195100, Pavir.2NG011200, Pavir.1KG236300, Pavir.1KG101000, Pavir.4NG013700, Pavir.3NG290600, Pavir.3NG021900, Pavir.6NG234200, Pavir.7NG177200, Pavir.5KG589700, Pavir.7NG400700, Pavir.5KG729400,
Pavir.9KG285400, Pavir.8NG149700, Pavir.9NG555200, Pavir.1NG293300, Pavir.3KG560600, Pavir.1NG137400, Pavir.8KG369300, Pavir.4NG018800, Pavir.2KG524400, Pavir.5KG344400, Pavir.7KG286200, Pavir.8NG337800, Pavir.J764200, Pavir.9NG288500, Pavir.4NG274800, Pavir.5NG019200, Pavir.3NG130200, Pavir.8KG203200, Pavir.6KG043300, Pavir.6KG326600, Pavir.9NG433600, Pavir.9NG095800, Pavir.8NG040700, Pavir.6NG172200, Pavir.7KG123100,
Pavir.1NG387000, Pavir.3KG531000, Pavir.6NG345400, Pavir.5NG040300, Pavir.9NG628200, Pavir.7KG188400, Pavir.1NG386800, Pavir.1NG516400, Pavir.4NG261900, Pavir.5KG150800, Pavir.2NG617100, Pavir.2KG071800, Pavir.J391900, Pavir.4KG256300, Pavir.1KG098300, Pavir.2KG575200, Pavir.1KG473600, Pavir.4KG150400, Pavir.3NG052000, Pavir.6KG013300, Pavir.7NG318800, Pavir.7KG213100, Pavir.9NG213400, Pavir.1KG385000, Pavir.3KG190900,
Pavir.2KG100900, Pavir.7NG111000, Pavir.5NG034100, Pavir.2NG181800, Pavir.1NG057900, Pavir.J099600, Pavir.9NG733700, Pavir.1KG040000, Pavir.1NG551700, Pavir.1KG047800, Pavir.2KG189700, Pavir.J079600, Pavir.9NG610700, Pavir.4KG239300, Pavir.9KG435600, Pavir.2NG582600, Pavir.5KG675500, Pavir.7NG024500, Pavir.9NG394500, Pavir.2NG283800, Pavir.7NG413600, Pavir.1KG317800, Pavir.9NG632200, Pavir.5NG490700, Pavir.1KG308600,
Pavir.6KG373200, Pavir.5NG395400, Pavir.6NG171000, Pavir.4KG368500, Pavir.7NG184900, Pavir.5KG292100, Pavir.4NG276800, Pavir.J211000, Pavir.J668900, Pavir.9KG414900, Pavir.4KG320900, Pavir.7NG070600, Pavir.1NG394000, Pavir.4NG281600, Pavir.5NG171300, Pavir.7KG053200, Pavir.9KG283400, Pavir.4KG071700, Pavir.5KG721600, Pavir.7KG380200, Pavir.5NG181300, Pavir.1KG269500, Pavir.5NG331300, Pavir.1NG439100, Pavir.1KG037900,
Pavir.5NG321300, Pavir.9KG018700, Pavir.5NG285300, Pavir.4NG258100, Pavir.4NG190300, Pavir.8KG188100, Pavir.2KG410200, Pavir.5NG417700, Pavir.8KG020700, Pavir.J703000, Pavir.3KG275500, Pavir.2NG185200, Pavir.1KG088200, Pavir.5KG325000, Pavir.J310900, Pavir.6KG270700, Pavir.J145300, Pavir.2KG217500, Pavir.8KG274500, Pavir.2NG355000, Pavir.8NG217400, Pavir.3KG402400, Pavir.1NG090500, Pavir.8NG189500, Pavir.7NG406700,
Pavir.2NG510200, Pavir.6KG281800, Pavir.9KG586200, Pavir.3KG101900, Pavir.2NG636800, Pavir.J567300, Pavir.7NG251000, Pavir.9KG615800, Pavir.2KG257200, Pavir.5KG042800, Pavir.3KG512700, Pavir.4NG325000, Pavir.6NG155100, Pavir.7NG230700, Pavir.8NG166700, Pavir.J402000, Pavir.6KG040100, Pavir.5KG038500, Pavir.9NG561400, Pavir.9KG076000, Pavir.8NG130400, Pavir.2NG339200, Pavir.2KG081800, Pavir.J582800, Pavir.5KG664400,
Pavir.6NG217900, Pavir.3NG258300, Pavir.9KG260000, Pavir.5KG386600, Pavir.9NG469700, Pavir.7KG122500, Pavir.9NG525400, Pavir.5NG110700, Pavir.1NG334900, Pavir.2KG455700, Pavir.9KG411800, Pavir.1NG075400, Pavir.5KG468000, Pavir.1KG257700, Pavir.6KG218900, Pavir.6NG329500, Pavir.3KG031000, Pavir.5NG013200, Pavir.4KG051600, Pavir.2NG149100, Pavir.8KG139100, Pavir.4NG324900, Pavir.8NG109500, Pavir.9NG432100, Pavir.3NG111600,
Pavir.8KG026700, Pavir.7NG194300, Pavir.5KG021500, Pavir.9NG822600, Pavir.5NG540600, Pavir.9NG596100, Pavir.J244600, Pavir.3KG153900, Pavir.1KG266900, Pavir.9NG267300, Pavir.2NG493000, Pavir.4KG188200, Pavir.1KG401500, Pavir.9KG439600, Pavir.5NG170200, Pavir.2NG506300, Pavir.5KG072500, Pavir.8KG342200, Pavir.3KG156900, Pavir.J028400, Pavir.9NG069800, Pavir.4NG013100, Pavir.7KG373300, Pavir.9NG797600, Pavir.4NG201900,
Pavir.7KG290300, Pavir.4NG109600, Pavir.J593100, Pavir.9NG582700, Pavir.5NG373600, Pavir.9KG253200, Pavir.9KG308300, Pavir.3NG114500, Pavir.1KG508400, Pavir.1KG281100, Pavir.5KG725900, Pavir.2NG405400, Pavir.4KG130200, Pavir.1NG560700, Pavir.2NG095300, Pavir.3NG168900, Pavir.6KG231900, Pavir.3KG290000, Pavir.3KG329600, Pavir.1NG563000, Pavir.3KG240100, Pavir.8KG078600, Pavir.5KG447800, Pavir.5KG266900, Pavir.J205700,
Pavir.J070700, Pavir.1NG156800, Pavir.2KG357000, Pavir.8KG240900, Pavir.J199000, Pavir.3NG324800, Pavir.3KG279500, Pavir.1NG559500, Pavir.5NG039100, Pavir.8KG336800, Pavir.6NG307100, Pavir.J535200, Pavir.6KG397500, Pavir.5NG238100, Pavir.J429900, Pavir.1KG510600, Pavir.2KG260900, Pavir.7KG162500, Pavir.2NG319000, Pavir.6KG143300, Pavir.9NG436200, Pavir.7KG314600, Pavir.9KG161800, Pavir.5NG107600, Pavir.6KG245800,
Pavir.7KG009600, Pavir.7KG047800, Pavir.J401800, Pavir.7KG349200, Pavir.6NG252400, Pavir.4KG010100, Pavir.1NG495200, Pavir.9KG353700, Pavir.3NG017500, Pavir.9NG738700, Pavir.J240500, Pavir.7KG005900, Pavir.3KG453000, Pavir.6KG322000, Pavir.5KG605600, Pavir.8NG285500, Pavir.5KG051200, Pavir.6KG286500, Pavir.2NG149200, Pavir.3NG021700, Pavir.9KG116400, Pavir.3KG324100, Pavir.5NG255800, Pavir.1KG241000, Pavir.5KG582500,
Pavir.4KG179000, Pavir.1NG366700, Pavir.J652700, Pavir.5KG128400, Pavir.2KG595600, Pavir.J065100, Pavir.2NG492300, Pavir.9NG193500, Pavir.2KG126400, Pavir.5NG341500, Pavir.9NG446500, Pavir.6KG072100, Pavir.3NG098300, Pavir.7NG110700, Pavir.J063600, Pavir.3NG274600, Pavir.7NG052700, Pavir.J105100, Pavir.6NG219100, Pavir.J350700, Pavir.5KG052300, Pavir.1NG255500, Pavir.J538200, Pavir.1KG328600, Pavir.9KG121300,
Pavir.2KG163500, Pavir.J492100, Pavir.9NG392400, Pavir.4NG137700, Pavir.6KG373700, Pavir.5KG593600, Pavir.4KG347200, Pavir.7NG186900, Pavir.7NG079500, Pavir.3KG536900, Pavir.3KG279000, Pavir.9NG242400, Pavir.2NG567600, Pavir.5KG087900, Pavir.9NG626900, Pavir.2KG456000, Pavir.6KG417100, Pavir.J624500, Pavir.6NG282100, Pavir.8NG062700, Pavir.4NG291400, Pavir.6NG097400, Pavir.2NG140900, Pavir.9NG145800, Pavir.6KG298100,
Pavir.3NG126400, Pavir.7KG173900, Pavir.7KG297200, Pavir.9NG045100, Pavir.1NG111900, Pavir.5NG522000, Pavir.6NG117800, Pavir.9NG156000, Pavir.2KG026400, Pavir.5KG724700, Pavir.3KG450800, Pavir.2NG283700, Pavir.5KG049900, Pavir.8NG353500, Pavir.1NG175400, Pavir.1NG150300, Pavir.5NG535700, Pavir.J065500, Pavir.7KG360600, Pavir.1NG399400, Pavir.5NG395500, Pavir.9KG189400, Pavir.J562800, Pavir.9NG634200, Pavir.4NG320000,
Pavir.9NG378100, Pavir.5KG380400, Pavir.1NG373400, Pavir.5NG582600, Pavir.1KG244600, Pavir.3NG155900, Pavir.2NG181500, Pavir.3KG428000, Pavir.5NG597000, Pavir.8NG054300, Pavir.7NG317900, Pavir.8KG204400, Pavir.9NG761700, Pavir.9NG075700, Pavir.7KG026400, Pavir.9NG251200, Pavir.8KG285900, Pavir.3KG414100, Pavir.9NG040800, Pavir.1NG077800, Pavir.2NG044500, Pavir.7NG315800, Pavir.7KG303300, Pavir.6NG025600, Pavir.4KG109900,
Pavir.6NG340600, Pavir.2KG076600, Pavir.J628500, Pavir.J139100, Pavir.1KG176600, Pavir.5NG077700, Pavir.2KG242200, Pavir.4NG053000, Pavir.J559700, Pavir.5NG297200, Pavir.6KG161500, Pavir.5KG460300, Pavir.9KG161500, Pavir.9KG238400, Pavir.9KG566000, Pavir.1NG379800, Pavir.J164400, Pavir.9NG827500, Pavir.7NG267000, Pavir.5NG344000, Pavir.9KG358700, Pavir.6KG326800, Pavir.7KG293000, Pavir.5NG047100, Pavir.7NG340500,
Pavir.9NG255500, Pavir.6NG238300, Pavir.4KG089300, Pavir.2NG420600, Pavir.9NG138700, Pavir.9NG207800, Pavir.2NG020800, Pavir.3KG499800, Pavir.6NG117200, Pavir.4KG165100, Pavir.5KG189000, Pavir.1KG329600, Pavir.3KG450700, Pavir.2NG324800, Pavir.J209900, Pavir.J342800, Pavir.9KG072800, Pavir.9NG032700, Pavir.9NG758300, Pavir.1NG502000, Pavir.2KG052600, Pavir.3KG480400, Pavir.2KG133700, Pavir.9KG623700, Pavir.9NG415300,
Pavir.J007100, Pavir.8NG279900, Pavir.6KG058100, Pavir.2NG439500, Pavir.7NG143500, Pavir.2KG163800, Pavir.4KG020700, Pavir.5NG621300, Pavir.4NG028800, Pavir.9NG691900, Pavir.9NG570300, Pavir.4KG394200, Pavir.6KG313100, Pavir.7KG078800, Pavir.4NG330600, Pavir.3KG366600, Pavir.9KG119300, Pavir.5KG343400, Pavir.5KG538000, Pavir.J175200, Pavir.5NG228400, Pavir.4KG385400, Pavir.1NG081600, Pavir.3KG050500, Pavir.7KG386200,
Pavir.9KG022900, Pavir.3KG338900, Pavir.6KG165400, Pavir.3KG034400, Pavir.5NG451000, Pavir.3NG016000, Pavir.5KG608400, Pavir.3NG289100, Pavir.7NG376800, Pavir.9KG215100, Pavir.1NG076600, Pavir.6NG233700, Pavir.J517600, Pavir.1NG174000, Pavir.9NG156400, Pavir.5KG497100, Pavir.7NG122900, Pavir.2NG099000, Pavir.6NG260600, Pavir.J478800, Pavir.5KG026200, Pavir.9NG071000, Pavir.9NG574500, Pavir.5KG346200, Pavir.3KG123200,
Pavir.4NG108800, Pavir.9NG526500, Pavir.2KG023100, Pavir.7NG350000, Pavir.7NG323800, Pavir.1KG322400, Pavir.9KG574800, Pavir.5NG032700, Pavir.5KG333800, Pavir.9NG420900, Pavir.6NG247600, Pavir.2NG078200, Pavir.1NG054200, Pavir.6KG390900, Pavir.3NG115500, Pavir.9KG517500, Pavir.2KG243400, Pavir.8NG024300, Pavir.3KG408600, Pavir.7KG146000, Pavir.J451600, Pavir.6NG271600, Pavir.9KG178500, Pavir.3KG216100, Pavir.1NG202700,
Pavir.5NG318800, Pavir.2KG515400, Pavir.8KG108100, Pavir.1NG038800, Pavir.3KG477100, Pavir.7KG143400, Pavir.2NG280300, Pavir.9KG638100, Pavir.2KG488400, Pavir.1NG390900, Pavir.6NG137200, Pavir.J623900, Pavir.2NG031800, Pavir.9KG442100, Pavir.7KG178900, Pavir.6NG179900, Pavir.6KG313700, Pavir.9KG362100, Pavir.2NG202500, Pavir.5KG551100, Pavir.6NG052200, Pavir.4NG010600, Pavir.5NG313100, Pavir.2KG115000, Pavir.3KG439300,
Pavir.3KG548600, Pavir.4KG002300, Pavir.9KG229400, Pavir.6NG309500, Pavir.1NG081200, Pavir.9KG372400, Pavir.7NG349200, Pavir.4NG255900, Pavir.9KG281700, Pavir.5KG374500, Pavir.9KG375000, Pavir.7KG221500, Pavir.9NG641700, Pavir.4KG056800, Pavir.2NG222900, Pavir.2KG497100, Pavir.7KG366700, Pavir.3KG290700, Pavir.7KG008100, Pavir.7KG115700, Pavir.7KG375500, Pavir.5KG558400, Pavir.3KG362100, Pavir.3KG280200, Pavir.7NG171000,
Pavir.5KG473900, Pavir.1NG180000, Pavir.9NG573900, Pavir.3KG033200, Pavir.1NG377600, Pavir.3KG009400, Pavir.5KG264400, Pavir.5NG070100, Pavir.9KG016200, Pavir.J423900, Pavir.3NG313300, Pavir.7KG383900, Pavir.5KG643700, Pavir.9KG635500, Pavir.2NG346700, Pavir.5KG192700, Pavir.2KG390900, Pavir.1NG326900, Pavir.6KG319400, Pavir.1KG123700, Pavir.1KG442000, Pavir.1KG511500, Pavir.7KG275500, Pavir.7KG158500, Pavir.3KG461000,
Pavir.2KG409000, Pavir.6KG259700, Pavir.2KG431900, Pavir.9NG229600, Pavir.3KG317400, Pavir.J456500, Pavir.6NG010600, Pavir.9KG613100, Pavir.6KG265100, Pavir.7KG349700, Pavir.9NG153700, Pavir.2KG280800, Pavir.9KG179800, Pavir.8KG106200, Pavir.J067900, Pavir.2KG330200, Pavir.6KG217500, Pavir.8KG058900, Pavir.9NG735700, Pavir.9NG022300, Pavir.7KG214500, Pavir.5NG433800, Pavir.9KG117900, Pavir.7KG035800, Pavir.5KG014200,
Pavir.1KG105800, Pavir.2NG132300, Pavir.J654300, Pavir.6NG281500, Pavir.5KG753700, Pavir.6KG152900, Pavir.9KG592600, Pavir.J215700, Pavir.1KG319600, Pavir.8KG281500, Pavir.J504100, Pavir.7KG403900, Pavir.2KG543600, Pavir.1NG553700, Pavir.5NG549900, Pavir.6NG008800, Pavir.2KG248800, Pavir.8NG073300, Pavir.3KG435500, Pavir.1NG558900, Pavir.9NG535800, Pavir.3KG560700, Pavir.5KG337800, Pavir.7NG398900, Pavir.3KG529800,
Pavir.4NG251700, Pavir.4KG272000, Pavir.2KG190100, Pavir.9NG679500, Pavir.3KG572700, Pavir.5KG583900, Pavir.5NG382000, Pavir.7KG119500, Pavir.5KG369900, Pavir.2KG450900, Pavir.2KG475300, Pavir.4NG293000, Pavir.7KG283800, Pavir.8NG112000, Pavir.9NG748400, Pavir.8KG012300, Pavir.8KG016600, Pavir.J301200, Pavir.7NG273800, Pavir.9NG357400, Pavir.2KG283500, Pavir.9KG470800, Pavir.9NG532300, Pavir.1KG268500, Pavir.J565500,
Pavir.3NG302600, Pavir.8NG224900, Pavir.5NG584500, Pavir.1NG186400, Pavir.7NG132700, Pavir.6KG286000, Pavir.5KG025900, Pavir.9KG348900, Pavir.5NG147700, Pavir.3KG447700, Pavir.4KG234200, Pavir.4KG340900, Pavir.7NG152600, Pavir.7NG087700, Pavir.5NG072500, Pavir.J572600, Pavir.1NG077900, Pavir.9NG085000, Pavir.5NG454700, Pavir.5NG492800, Pavir.J162400, Pavir.5KG109500, Pavir.1KG136400, Pavir.1NG448200, Pavir.2NG090800,
Pavir.6NG061500, Pavir.1KG154100, Pavir.4NG143800, Pavir.3NG265000, Pavir.5NG568200, Pavir.9KG010500, Pavir.7NG299700, Pavir.7KG345700, Pavir.1KG168300, Pavir.4NG251800, Pavir.9NG154200, Pavir.4KG033700, Pavir.2NG560100, Pavir.9KG114000, Pavir.8KG094200, Pavir.2KG181100, Pavir.2KG279700, Pavir.6NG365800, Pavir.5KG735000, Pavir.3NG239900, Pavir.1KG404400, Pavir.6NG025800, Pavir.9NG164100, Pavir.9KG048600, Pavir.8NG067600,
Pavir.1KG065500, Pavir.2KG202800, Pavir.2NG164700, Pavir.1KG243700, Pavir.1KG110800, Pavir.6KG164900, Pavir.1NG246700, Pavir.9KG628800, Pavir.7NG416900, Pavir.2NG024100, Pavir.5KG505200, Pavir.1NG387400, Pavir.2KG436900, Pavir.6NG352100, Pavir.9KG348200, Pavir.9NG799300, Pavir.4NG043000, Pavir.4NG256000, Pavir.5NG634000, Pavir.9NG114100, Pavir.9KG221700, Pavir.8KG359200, Pavir.5NG220400, Pavir.9KG341700, Pavir.7KG115300,
Pavir.2NG322000, Pavir.9NG662900, Pavir.2KG457600, Pavir.4NG163900, Pavir.8NG352400, Pavir.J609800, Pavir.6KG054400, Pavir.1KG012100, Pavir.9KG335100, Pavir.1NG130000, Pavir.2NG332900, Pavir.2NG336900, Pavir.6NG328700, Pavir.8NG036900, Pavir.4NG102600, Pavir.1KG468100, Pavir.J441900, Pavir.5KG162900, Pavir.2KG065600, Pavir.5NG173100, Pavir.9NG740200, Pavir.5KG154100, Pavir.2NG552800, Pavir.9NG261800, Pavir.5KG059000,
Pavir.7NG140400, Pavir.J300800, Pavir.J317100, Pavir.6NG333600, Pavir.5KG444300, Pavir.4NG307000, Pavir.2KG315700, Pavir.2NG615300, Pavir.1KG179700, Pavir.3NG037100, Pavir.9KG362700, Pavir.9NG768300, Pavir.6KG352700, Pavir.9KG465700, Pavir.9NG423500, Pavir.5KG097300, Pavir.9NG760300, Pavir.2KG411800, Pavir.2KG350000, Pavir.4NG233200, Pavir.1KG276000, Pavir.1NG180100, Pavir.2NG246900, Pavir.2NG348200, Pavir.9KG273700,
Pavir.6NG354300, Pavir.J417300, Pavir.7KG103000, Pavir.7NG306600, Pavir.3KG120300, Pavir.5NG571000, Pavir.4KG306500, Pavir.1KG309600, Pavir.5KG388100, Pavir.5NG360000, Pavir.6KG028300, Pavir.2NG554600, Pavir.7KG105900, Pavir.1NG216900, Pavir.6KG407900, Pavir.7NG063600, Pavir.5KG046200, Pavir.J655000, Pavir.9NG304000, Pavir.4KG044400, Pavir.7NG097000, Pavir.3KG106800, Pavir.5NG117100, Pavir.9NG792700, Pavir.5KG430700,
Pavir.7KG060800, Pavir.5NG112100, Pavir.6NG139900, Pavir.5NG305400, Pavir.5KG275900, Pavir.5NG248800, Pavir.7NG357000, Pavir.4NG249900, Pavir.3KG384700, Pavir.9NG514000, Pavir.5KG622200, Pavir.7KG116600, Pavir.2KG325700, Pavir.3KG293200, Pavir.J144600, Pavir.9NG204300, Pavir.1KG475200, Pavir.J168500, Pavir.7NG317400, Pavir.J628200, Pavir.8KG205800, Pavir.5NG261500, Pavir.3KG491800, Pavir.3NG269600, Pavir.7KG123300,
Pavir.1KG438800, Pavir.2KG433000, Pavir.9KG148200, Pavir.9NG505000, Pavir.9KG169100, Pavir.1NG199000, Pavir.2KG386800, Pavir.1NG513300, Pavir.8NG075700, Pavir.3KG035800, Pavir.2NG271500, Pavir.8NG273400, Pavir.3KG064900, Pavir.3NG110200, Pavir.5KG673000, Pavir.1KG028400, Pavir.J575200, Pavir.1KG505600, Pavir.9KG439300, Pavir.7NG153000, Pavir.4NG068200, Pavir.7NG317700, Pavir.1KG024200, Pavir.J054800, Pavir.3KG517600,
Pavir.9KG405800, Pavir.J106300, Pavir.7KG393600, Pavir.3KG207100, Pavir.1NG257400, Pavir.5KG781400, Pavir.7NG180200, Pavir.6KG296600, Pavir.5KG617300, Pavir.2KG485200, Pavir.4NG227200, Pavir.3KG350200, Pavir.5KG084000, Pavir.3NG195500, Pavir.4KG072000, Pavir.3KG507100, Pavir.3NG060300, Pavir.1KG455500, Pavir.2NG219200, Pavir.6NG214200, Pavir.4KG064000, Pavir.1KG415900, Pavir.7KG186200, Pavir.6NG241100, Pavir.9NG107400,
Pavir.9NG056400, Pavir.4NG049100, Pavir.8NG009900, Pavir.1KG548700, Pavir.9NG689900, Pavir.1KG408200, Pavir.1KG519500, Pavir.8NG033000, Pavir.2KG106600, Pavir.1KG486200, Pavir.2KG154000, Pavir.8NG306300, Pavir.9KG516400, Pavir.8NG342000, Pavir.5KG138600, Pavir.2KG273200, Pavir.2NG442000, Pavir.9NG199700, Pavir.9KG028000, Pavir.4KG129800, Pavir.3KG363900, Pavir.1NG064500, Pavir.3KG083600, Pavir.5KG029100, Pavir.5KG585100,
Pavir.8NG037000, Pavir.6KG380000, Pavir.5NG396600, Pavir.3KG275800, Pavir.8KG245100, Pavir.9KG518900, Pavir.4KG118200, Pavir.2NG575300, Pavir.3NG219500, Pavir.9NG268200, Pavir.1KG412500, Pavir.9KG621700, Pavir.2NG261400, Pavir.1KG418600, Pavir.5NG298300, Pavir.J190100, Pavir.7NG335100, Pavir.3KG002900, Pavir.J437400, Pavir.3NG047100, Pavir.8KG193500, Pavir.J755800, Pavir.7NG223700, Pavir.2NG074600, Pavir.2NG311900,
Pavir.1KG141600, Pavir.3NG128600, Pavir.J448300, Pavir.4NG344500, Pavir.1KG379400, Pavir.9KG560300, Pavir.J602300, Pavir.4KG396300, Pavir.5KG439500, Pavir.3NG052600, Pavir.8KG292500, Pavir.6KG165000, Pavir.1NG240700, Pavir.9NG328800, Pavir.7KG373800, Pavir.2KG134000, Pavir.5NG024000, Pavir.1KG190300, Pavir.7KG309800, Pavir.5NG187800, Pavir.8KG364800, Pavir.3NG036000, Pavir.2KG585900, Pavir.4NG157900, Pavir.3NG328400,
Pavir.2KG276100, Pavir.6KG268600, Pavir.6NG213300, Pavir.9NG220800, Pavir.3KG275600, Pavir.9NG106700, Pavir.J780500, Pavir.9NG288200, Pavir.8KG399200, Pavir.1KG025000, Pavir.5NG366900, Pavir.1NG456600, Pavir.9KG173400, Pavir.J435100, Pavir.3KG337500, Pavir.7KG048200, Pavir.3NG250700, Pavir.6KG035100, Pavir.9KG011200, Pavir.6KG002600, Pavir.9KG519100, Pavir.J286800, Pavir.4KG353200, Pavir.9KG116300, Pavir.8NG318100,
Pavir.7KG360100, Pavir.6NG306800, Pavir.1NG062700, Pavir.1NG068400, Pavir.J125000, Pavir.6KG337600, Pavir.J492900, Pavir.8KG133500, Pavir.9KG196600, Pavir.2NG435800, Pavir.8KG154000, Pavir.1KG112500, Pavir.4NG009500, Pavir.4NG199700, Pavir.1NG151700, Pavir.6KG112000, Pavir.3KG050000, Pavir.4KG057000, Pavir.7NG000100, Pavir.5NG450800, Pavir.1KG336000, Pavir.2NG250100, Pavir.1KG181300, Pavir.7NG000700, Pavir.4NG336900,
Pavir.5NG046400, Pavir.6KG408500, Pavir.1NG019900, Pavir.4NG234300, Pavir.3KG514800, Pavir.8KG208800, Pavir.1NG124800, Pavir.1KG253200, Pavir.J736300, Pavir.4KG084100, Pavir.6NG311500, Pavir.5KG542200, Pavir.4NG202200, Pavir.5KG210600, Pavir.1NG123000, Pavir.4KG207600, Pavir.1KG126100, Pavir.3NG263500, Pavir.4KG037800, Pavir.6KG185900, Pavir.4KG031700, Pavir.J484000, Pavir.5KG538700, Pavir.3KG019700, Pavir.1KG432500,
Pavir.4KG102200, Pavir.5NG122700, Pavir.3NG178900, Pavir.5KG192100, Pavir.9NG357900, Pavir.7NG392300, Pavir.5NG106800, Pavir.J539200, Pavir.9KG572700, Pavir.5NG044800, Pavir.2NG213900, Pavir.4KG365000, Pavir.J606300, Pavir.8KG254400, Pavir.5KG556900, Pavir.5KG329300, Pavir.8NG339400, Pavir.8KG351600, Pavir.5NG372600, Pavir.4NG221500, Pavir.7KG217400, Pavir.3KG346200, Pavir.9NG121700, Pavir.4KG159800, Pavir.2KG055000
